A KEGG organism pathway
Organism: Chromohalobacter canadensis (Prokaryotes > Bacteria > other Gammaproteobacteria > Chromohalobacter)
The steps and any description are KEGG's general ones. This genome's genes are matched to them by orthology.
Only part of this genome's gene assignments is listed here.

[Reactions]
* Acetyl-CoA <=> Acetoacetyl-CoA. 2 Acetyl-CoA <=> CoA + Acetoacetyl-CoA (R00238, EC 2.3.1.9). Catalysed by acetyl-CoA C-acetyltransferase: SR908_09105.
* Acetoacetate <=> (R)-3-Hydroxybutanoate. (R)-3-Hydroxybutanoate + NAD+ <=> Acetoacetate + NADH + H+ (R01361, EC 1.1.1.30). Catalysed by 3-hydroxybutyrate dehydrogenase: SR908_16710.
* 4-Aminobutanoate <=> Succinate semialdehyde. 4-Aminobutanoate + 2-Oxoglutarate <=> Succinate semialdehyde + L-Glutamate (R01648, EC 2.6.1.19). Catalysed by 5-aminovalerate/4-aminobutyrate aminotransferase: gabT (SR908_14135).
* Succinate semialdehyde => Succinate. Succinate semialdehyde + NAD+ + H2O <=> Succinate + NADH + H+ (R00713, EC 1.2.1.16). Catalysed by succinate-semialdehyde dehydrogenase / glutarate-semialdehyde dehydrogenase: SR908_02180, SR908_06530, SR908_14140.
* Succinate semialdehyde => Succinate. Succinate semialdehyde + NADP+ + H2O <=> Succinate + NADPH + H+ (R00714, EC 1.2.1.16, 1.2.1.79). Catalysed by succinate-semialdehyde dehydrogenase / glutarate-semialdehyde dehydrogenase: SR908_02180, SR908_06530, SR908_14140.
* Acetoacetate => Acetoacetyl-CoA. ATP + Acetoacetate + CoA <=> AMP + Diphosphate + Acetoacetyl-CoA (R01357, EC 6.2.1.16). Catalysed by acetoacetyl-CoA synthetase: SR908_16685.
* Succinate <=> Fumarate. Quinone + Succinate <=> Hydroquinone + Fumarate (R02164, EC 1.3.5.1). Catalysed by succinate dehydrogenase flavoprotein subunit: sdhA (SR908_13740); succinate dehydrogenase iron-sulfur subunit: SR908_13745; succinate dehydrogenase cytochrome b subunit: sdhC (SR908_13730); succinate dehydrogenase membrane anchor subunit: sdhD (SR908_13735).
* (R)-Malate <=> Pyruvate. (R)-Malate + NAD+ <=> Pyruvate + CO2 + NADH + H+ (R00215, EC 1.1.1.83). Catalysed by tartrate dehydrogenase/decarboxylase / D-malate dehydrogenase: SR908_04790.
* Pyruvate => (S)-2-Acetolactate. (S)-2-Acetolactate + CO2 <=> 2 Pyruvate (R00226, EC 2.2.1.6). Catalysed by acetolactate synthase I/II/III large subunit: SR908_05190, SR908_09970, SR908_10235; acetolactate synthase I/III small subunit: ilvN (SR908_09975).
* Crotonoyl-CoA => Butanoyl-CoA. Butanoyl-CoA + NAD+ <=> Crotonoyl-CoA + NADH + H+ (R01171, EC 1.3.1.44). Catalysed by enoyl-[acyl-carrier protein] reductase / trans-2-enoyl-CoA reductase (NAD+): fabV (SR908_05060).
* Crotonoyl-CoA <=> (S)-3-Hydroxybutanoyl-CoA. (S)-3-Hydroxybutanoyl-CoA <=> Crotonoyl-CoA + H2O (R03026, EC 4.2.1.17). Catalysed by 3-hydroxyacyl-CoA dehydrogenase / enoyl-CoA hydratase / 3-hydroxybutyryl-CoA epimerase / enoyl-CoA isomerase: fadB (SR908_02710).
* (S)-3-Hydroxybutanoyl-CoA <=> Acetoacetyl-CoA. (S)-3-Hydroxybutanoyl-CoA + NAD+ <=> Acetoacetyl-CoA + NADH + H+ (R01975, EC 1.1.1.35). Catalysed by 3-hydroxyacyl-CoA dehydrogenase / enoyl-CoA hydratase / 3-hydroxybutyryl-CoA epimerase / enoyl-CoA isomerase: fadB.
* (S)-3-Hydroxybutanoyl-CoA <=> (R)-3-Hydroxybutanoyl-CoA (R03276, EC 5.1.2.3). Catalysed by 3-hydroxyacyl-CoA dehydrogenase / enoyl-CoA hydratase / 3-hydroxybutyryl-CoA epimerase / enoyl-CoA isomerase: fadB.
* (R)-3-Hydroxybutanoyl-CoA <=> Acetoacetyl-CoA. (R)-3-Hydroxybutanoyl-CoA + NADP+ <=> Acetoacetyl-CoA + NADPH + H+ (R01977, EC 1.1.1.36). Catalysed by acetoacetyl-CoA reductase: phbB (SR908_06110).
* (R)-3-Hydroxybutanoyl-CoA <=> Poly-beta-hydroxybutyrate. n (R)-3-Hydroxybutanoyl-CoA <=> Poly-beta-hydroxybutyrate + n CoA (R04254, EC 2.3.1.304). Catalysed by poly[(R)-3-hydroxyalkanoate] polymerase subunit PhaC: phaC (SR908_03070).
* 4-Hydroxybutanoic acid <=> Succinate semialdehyde. 4-Hydroxybutanoic acid + NAD+ <=> Succinate semialdehyde + NADH + H+ (R01644, EC 1.1.1.61). Catalysed by 4-hydroxybutyrate dehydrogenase: SR908_16380.
* 2-Hydroxyglutarate <=> 2-Hydroxyglutaryl-CoA. Acetyl-CoA + 2-Hydroxyglutarate <=> Acetate + 2-Hydroxyglutaryl-CoA (R04000, EC 2.8.3.12). Catalysed by glutaconate CoA-transferase, subunit A: SR908_06750; glutaconate CoA-transferase, subunit B: SR908_06745.

Name of this pathway: Butanoate metabolism - Chromohalobacter canadensis
KEGG pathway ccag00650
Class: Metabolism > Carbohydrate metabolism
